Metabolic network rhea_CRYNJ of Cryptococcus neoformans var. neoformans serotype D (strain JEC21 / ATCC MYA-565) (Filobasidiella neoformans): one group of reactions.

- tRNA-dihydrouridine(47) synthase [NAD(P)(+)]: 5,6-dihydrouridine(47) in tRNA + NADP(+) <=> uridine(47) in tRNA + NADPH [generic compartment 1]. Genes: CNI00050
- tRNA-dihydrouridine(47) synthase [NAD(P)(+)]: 5,6-dihydrouridine(47) in tRNA + NAD(+) <=> uridine(47) in tRNA + NADH [generic compartment 1]. Genes: CNI00050

Group: Oxidoreductases: acting on the CH-CH group of donors (EC 1.3)
